Basal cell carcinoma - Ornithorhynchus anatinus (platypus)
KEGG pathway oaa05217
Organism: Ornithorhynchus anatinus (platypus) (Eukaryotes > Animals > Mammals > Monotremata)
Genes are placed on KEGG's reference pathway by orthology. The organism may not use every step.
Class: Human Diseases > Cancer: specific types

[Interactions and regulation (reference wiring, genes placed by orthology)]
* SHH inhibits PTCH1.
* TP53 has lost its interaction with CDKN1A, GADD45A/100090762 [GADD45], BAX, BAK1, DDB2 and POLK.
* SMO activates SUFU.
* SUFU has lost its interaction with GLI2/GLI3.
* GLI2/GLI3 induces expression of BMP2 group (BMP2, BMP4, 100084266 [BMP2], 114810112 [BMP2]), HHIP, PTCH1/PTCH2 and WNT2 group (WNT2, WNT2B, WNT3A, WNT4, WNT5B, WNT5A, WNT6, WNT7A, WNT7B, WNT8B, WNT8A, WNT9A, WNT10A, WNT10B, WNT11, WNT16, WNT1, 100680922 [WNT3], 100091252 [WNT5], 100088910 [WNT7]).
* WNT2 group activates FZD2 group (FZD2, FZD3, FZD4, FZD5, FZD8, FZD6, FZD7, FZD1, FZD9, FZD10, 100092002 [FZD1_7]).
* FZD2 group activates DVL2/DVL3/DVL1.
* DVL2/DVL3/DVL1 inhibits GSK3B.
* GSK3B inhibits CTNNB1.
* CTNNB1 activates TCF7 group (TCF7, TCF7L1, TCF7L2, LEF1).
* KIF7 binds SUFU.

[Genes]
* WNT2 (100077640): wingless-type MMTV integration site family member 2 [K00182]
* WNT2B (100087253): protein Wnt-2b-like [K00182]
* WNT3A (100090103): LOW QUALITY PROTEIN: protein Wnt-3a [K00312]
* 100680922: protein Wnt-3a-like [K00312]
* WNT4 (100075238): protein Wnt-4-like [K00408]
* WNT5B (100085809): protein Wnt-5b-like [K00444]
* WNT5A (100088897): protein Wnt-5a [K00444]
* 100091252: protein Wnt-5a-like [K00444]
* WNT6 (100089786): protein Wnt-6 [K00445]
* WNT7A (100075994): protein Wnt-7a-like [K00572]
* 100088910: wingless-type MMTV integration site family, member 7 [K00572]
* WNT7B (100093588): protein Wnt-7b [K00572]
* WNT8B (100079874): wingless-type MMTV integration site family, member 8B [K00714]
* WNT8A (100085370): protein Wnt-8a [K00714]
* WNT9A (100074117): protein Wnt-9a [K01064]
* WNT10A (100090678): protein Wnt-10a-like [K01357]
* WNT10B (107547159): protein Wnt-10b [K01357]
* WNT11 (100091700): protein Wnt-11-like [K01384]
* WNT16 (100077974): protein Wnt-16-like [K01558]
* APC (100082114): adenomatous polyposis coli [K02085]
* APC2 (100682203): adenomatous polyposis coli protein 2 [K02085]
* CTNNB1 (100080628): catenin beta-1-like [K02105]
* AXIN1 (100093450): axin-1-like [K02157]
* BAX (114814649): apoptosis regulator BAX isoform X1 [K02159]
* FZD2 (100090775): frizzled-2-like [K02235]
* FZD3 (100086058): frizzled family receptor 3 [K02329]
* DVL2 (100089867): segment polarity protein dishevelled homolog DVL-2 [K02353]
* DVL3 (100091980): segment polarity protein dishevelled homolog DVL-3-like [K02353]
* DVL1 (100681615): segment polarity protein dishevelled homolog DVL-1 isoform X1 [K02353]
* FZD4 (100080994): frizzled-4-like [K02354]
* FZD5 (100089547): frizzled-5-like [K02375]
* FZD8 (114816216): frizzled-8 [K02375]
* FZD6 (100080710): frizzled-6-like [K02376]
* FZD7 (100081860): frizzled-7-like [K02432]
* 100092002: frizzled-1-like [K02432]
* FZD1 (114813907): frizzled-1 [K02432]
* TCF7 (100082332): transcription factor 7-like [K02620]
* FZD9 (100080214): frizzled-9-like [K02842]
* FZD10 (100091844): frizzled family receptor 10 [K02842]
* GSK3B (100092089): glycogen synthase kinase-3 beta-like [K03083; EC 2.7.11.26]
* WNT1 (114814562): proto-oncogene Wnt-1 [K03209]
* POLK (100077423): polymerase (DNA directed) kappa [K03511; EC 2.7.7.7]
* AXIN2 (100077932): axin 2 [K04385]
* GADD45A (100081893): growth arrest and DNA damage-inducible protein GADD45 alpha-like [K04402]
* 100090762: growth arrest and DNA damage-inducible protein GADD45 beta-like [K04402]
* TP53 (100092821): cellular tumor antigen p53 [K04451]
* TCF7L1 (114817948): transcription factor 7-like 1 [K04490]
* TCF7L2 (100080633): transcription factor 7-like 2-like [K04491]
* LEF1 (100079818): lymphoid enhancer-binding factor 1-like [K04492]
* BMP2 (100084030): bone morphogenetic protein 2 [K04662, K21283]
* BMP4 (100089255): bone morphogenetic protein 4 [K04662]
* PTCH1 (100079214): protein patched homolog 1-like [K06225]
* SMO (100078770): smoothened, frizzled family receptor [K06226]
* SUFU (100080715): suppressor of fused homolog (Drosophila) [K06229]
* GLI3 (100075383): transcriptional activator GLI3-like [K06230]
* HHIP (100082746): hedgehog interacting protein [K06231]
* CDKN1A (114813305): cyclin-dependent kinase inhibitor 1 [K06625]
* DDB2 (100088212): DNA damage-binding protein 2-like [K10140]
* PTCH2 (103167620): protein patched homolog 2 [K11101]
* SHH (100081692): sonic hedgehog protein [K11988]
* BAK1 (114813317): bcl-2 homologous antagonist/killer isoform X1 [K14021]
* GLI2 (100081663): zinc finger protein GLI2 isoform X1 [K16798]
* KIF7 (100076130): kinesin-like protein KIF7 [K18806]
* 100084266: DNA polymerase epsilon subunit 4-like [K21283]
* 114810112: bone morphogenetic protein 2 [K21283]
